23S rRNA modification in Cenarchaeum symbiosum A

Genome GCA_000200715.1 (Nitrososphaerota); 2 of 12 orthologous groups present.

- RlmE, 23S rRNA U2552 (ribose-2'-O)-methylase RlmE/FtsJ (COG0293; EC 2.1.1.166): CENSYa_0562 (ABK77195.1, 196 aa)
  uridine(2552) in 23S rRNA + S-adenosyl-L-methionine = 2'-O-methyluridine(2552) in 23S rRNA + S-adenosyl-L-homocysteine + H(+)
- YhaM, 23S rRNA maturation 3'-5' exoribonuclease YhaM (COG3481): CENSYa_0209 (ABK76852.1, 325 aa)
Not found in this genome: RlmF (COG3129), RlmH (COG1576), RlmJ (COG2961), RlmK (COG1092), RlmL (COG0116), RlmM (COG2933), RlmN (COG0820), RlhA (COG0826), RluA (COG0564), MrnC (COG1939)
